# Atraid
Organism: Mus musculus (translated from human by orthology)
Identifier: Q6PGD0
Protein name: All-trans retinoic acid-induced differentiation factor

Regulation collected from pathway and interaction resources:
1. Ar (Androgen receptor) regulates transcription of Atraid [HTRIdb; PMID 20610535]
2. Foxp3 (Forkhead box protein P3) regulates transcription of Atraid [HTRIdb; PMID 20554955]
3. Binding partners, no direction known: Lpp [HPRD, SPIKE; PMID 16169070]; Nell1 [IntAct, Lit-BM-17; PMID 21723284]